Tyrosine, Tryptophan, and Phenylalanine Metabolism in Mesonia phycicola DSM 21425
Subsystem of EMBL GEMs Mesonia phycicola DSM 21425, a genome-scale metabolic model of Mesonia phycicola DSM 21425. It holds 23 reactions and 19 genes.
The model file names no subsystems; reactions are grouped by the subsystem or pathway that their identifiers have in BiGG, VMH, KEGG or MetaCyc, so a group may be only a fragment of its pathway.

1. 3-deoxy-D-arabino-heptulosonate 7-phosphate synthetase (DDPA), EC 2.5.1.54
   D-Erythrose 4-phosphate + H2O + Phosphoenolpyruvate → 2-Dehydro-3-deoxy-D-arabino-heptonate 7-phosphate + Phosphate  (cytosol)
   Genes: WP_073152795.1

2. 3-dehydroquinate synthase (DHQS), EC 4.2.3.4
   2-Dehydro-3-deoxy-D-arabino-heptonate 7-phosphate → 3-Dehydroquinate + Phosphate  (cytosol)
   Genes: WP_073148428.1 or WP_073151295.1

3. 3-dehydroquinate dehydratase, irreversible (DHQTi), EC 4.2.1.10
   3-Dehydroquinate → 3-Dehydroshikimate + H2O  (cytosol)
   Genes: WP_073151388.1

4. Shikimate dehydrogenase (SHK3Dr), EC 1.1.1.282
   3-Dehydroshikimate + H+ + Nicotinamide adenine dinucleotide phosphate - reduced ⇌ Nicotinamide adenine dinucleotide phosphate + Shikimate  (cytosol)
   Genes: WP_073151325.1

5. Shikimate kinase (SHKK), EC 2.7.1.71
   ATP + Shikimate → ADP + H+ + Shikimate 5-phosphate  (cytosol)
   Genes: WP_073151295.1

6. 3-phosphoshikimate 1-carboxyvinyltransferase (PSCVT), EC 2.5.1.19
   Phosphoenolpyruvate + Shikimate 5-phosphate ⇌ 5-O-(1-Carboxyvinyl)-3-phosphoshikimate + Phosphate  (cytosol)
   Genes: WP_073152775.1

7. Chorismate synthase (CHORS), EC 4.2.3.5
   5-O-(1-Carboxyvinyl)-3-phosphoshikimate → Chorismate + Phosphate  (cytosol)
   Genes: WP_073148121.1

8. Anthranilate synthase (ANS), EC 4.1.3.27
   Chorismate + L-Glutamine → Anthranilate + L-Glutamate + H+ + Pyruvate  (cytosol)
   Genes: WP_073147341.1 or WP_073147345.1 or (WP_073147341.1 and WP_073147343.1)

9. Anthranilate phosphoribosyltransferase (ANPRT), EC 2.4.2.18
   Anthranilate + 5-Phospho-alpha-D-ribose 1-diphosphate → Diphosphate + N-(5-Phospho-D-ribosyl)anthranilate  (cytosol)
   Genes: WP_073147341.1 or WP_073147345.1

10. Phosphoribosylanthranilate isomerase (irreversible) (PRAIi), EC 5.3.1.24
   N-(5-Phospho-D-ribosyl)anthranilate → 1-(2-Carboxyphenylamino)-1-deoxy-D-ribulose 5-phosphate  (cytosol)
   Genes: WP_073147347.1

11. Indole-3-glycerol-phosphate synthase (IGPS), EC 4.1.1.48
   1-(2-Carboxyphenylamino)-1-deoxy-D-ribulose 5-phosphate + H+ → C'-(3-Indolyl)-glycerol 3-phosphate + CO2 + H2O  (cytosol)
   Genes: WP_073147988.1

12. Tryptophan synthase (indoleglycerol phosphate) (TRPS1), EC 4.2.1.20
   C'-(3-Indolyl)-glycerol 3-phosphate + L-Serine → Glyceraldehyde 3-phosphate + H2O + L-Tryptophan  (cytosol)
   Genes: WP_073147351.1 or (WP_073147349.1 and WP_073147351.1)

13. Tryptophan synthase (indoleglycerol phosphate) (TRPS3), EC 4.2.1.20
   C'-(3-Indolyl)-glycerol 3-phosphate → Glyceraldehyde 3-phosphate + Indole  (cytosol)
   Genes: WP_073147351.1

14. Tryptophan synthase (indole) (TRPS2), EC 4.2.1.20
   Indole + L-Serine → H2O + L-Tryptophan  (cytosol)
   Genes: WP_073147349.1

15. Phenylalanine transaminase (PHETA1), EC 2.6.1.9
   2-Oxoglutarate + L-Phenylalanine ⇌ L-Glutamate + Phenylpyruvate  (cytosol)
   Genes: WP_073147450.1 or WP_073151055.1 or WP_073152802.1

16. Tyrosine transaminase (TYRTA), EC 2.6.1.1, 2.6.1.5, 2.6.1.57
   2-Oxoglutarate + L-Tyrosine ⇌ 3-(4-Hydroxyphenyl)pyruvate + L-Glutamate  (cytosol)
   Genes: WP_073147450.1 or WP_073151055.1 or WP_073152802.1

17. Indolepyruvate ferredoxin oxidoreductase (hydroxyphenylpyvurate) (IOR3b)
   3-(4-Hydroxyphenyl)pyruvate + Coenzyme A + Ferredoxin (oxidized form 4:2) ⇌ CO2 + H+ + 4 Hydroxyphenylacetyl CoA C29H42N7O18P3S + Ferredoxin (reduced form 4:2)  (cytosol)

18. Indolepyruvate ferredoxin oxidoreductase (phenylpyvurate) (IOR2b)
   Coenzyme A + Phenylpyruvate + Ferredoxin (oxidized form 4:2) ⇌ CO2 + H+ + Phenylacetyl-CoA + Ferredoxin (reduced form 4:2)  (cytosol)

19. Indolepyruvate ferredoxin oxidoreductase (IORb)
   Coenzyme A + Indolepyruvate + Ferredoxin (oxidized form 4:2) ⇌ CO2 + H+ + Ferredoxin (reduced form 4:2) + S-2-(indol-3-yl)acetyl-CoA  (cytosol)

20. Chorismate mutase (CHORM), EC 5.4.99.5
   Chorismate → Prephenate  (cytosol)
   Genes: WP_073152795.1 or WP_073152804.1

21. Prephenate dehydrogenase (PPND), EC 1.3.1.12
   Nicotinamide adenine dinucleotide + Prephenate → 3-(4-Hydroxyphenyl)pyruvate + CO2 + Nicotinamide adenine dinucleotide - reduced  (cytosol)
   Genes: WP_073152799.1

22. Prephenate dehydratase (PPNDH), EC 4.2.1.91
   H+ + Prephenate → CO2 + H2O + Phenylpyruvate  (cytosol)
   Genes: WP_073152804.1

23. Indole 3 pyruvate decarboxylase (INDPYRD), EC 4.1.1.74
   H+ + Indolepyruvate ⇌ CO2 + Indole 3 acetaldehyde  (cytosol)

Genes: WP_073147341.1, WP_073147345.1, WP_073147343.1, WP_073152795.1, WP_073152804.1, WP_073148121.1, WP_073148428.1, WP_073151295.1, WP_073151388.1, WP_073147988.1, WP_073147450.1, WP_073151055.1, WP_073152802.1, WP_073152799.1, WP_073147347.1, WP_073152775.1, WP_073151325.1, WP_073147351.1, WP_073147349.1